Pathway: Arginine biosynthesis - Fervidobacterium islandicum
KEGG pathway fia00220
Organism: Fervidobacterium islandicum (Prokaryotes > Bacteria > Thermotogota > Fervidobacterium)
The steps and any description are KEGG's general ones. This genome's genes are matched to them by orthology.
Class: Metabolism > Amino acid metabolism

Reactions:
  N-Acetyl-L-glutamate 5-semialdehyde => N-Acetylornithine. N-Acetylornithine + 2-Oxoglutarate <=> N-Acetyl-L-glutamate 5-semialdehyde + L-Glutamate (R02283, EC 2.6.1.11). Catalysed by acetylornithine/N-succinyldiaminopimelate aminotransferase: NA23_01870.
  Ammonia => L-Glutamine. ATP + L-Glutamate + Ammonia <=> ADP + Orthophosphate + L-Glutamine (R00253, EC 6.3.1.2). Catalysed by glutamine synthetase: NA23_03820, glnA (NA23_09350).
  Carbamoyl phosphate => L-Citrulline. Carbamoyl phosphate + L-Ornithine <=> Orthophosphate + L-Citrulline (R01398, EC 2.1.3.3). Catalysed by ornithine carbamoyltransferase: argF (NA23_04765).
  L-Glutamate <=> Ammonia. L-Glutamate + NAD+ + H2O <=> 2-Oxoglutarate + Ammonia + NADH + H+ (R00243, EC 1.4.1.3). Catalysed by glutamate dehydrogenase (NAD(P)+): NA23_06835.
  Ammonia <=> Carbamoyl phosphate. ATP + Ammonia + HCO3- <=> ADP + Carbamoyl phosphate + H2O (R00150, EC 2.7.2.2). Catalysed by carbamate kinase: arcC (NA23_10430).
  L-Glutamate <=> Ammonia. L-Glutamate + NADP+ + H2O <=> 2-Oxoglutarate + Ammonia + NADPH + H+ (R00248, EC 1.4.1.3). Catalysed by glutamate dehydrogenase (NAD(P)+): NA23_06835.
  L-Glutamine => Ammonia. L-Glutamine + H2O <=> L-Glutamate + Ammonia (R00256, EC 3.5.1.2). Catalysed by phosphoribosylformylglycinamidine synthase subunit PurQ / glutaminase: purQ (NA23_06925).
  2-Oxoglutarate => L-Glutamate. L-Aspartate + 2-Oxoglutarate <=> Oxaloacetate + L-Glutamate (R00355, EC 2.6.1.1). Catalysed by aspartate aminotransferase: NA23_05425, NA23_07795.
